Pathway: Pyruvate metabolism - Limnobaculum zhutongyuii
KEGG pathway prag00620
Organism: Limnobaculum zhutongyuii (Prokaryotes > Bacteria > Enterobacteria > Limnobaculum)
Genes are placed on KEGG's reference pathway by orthology. The organism may not use every step.
Class: Metabolism > Carbohydrate metabolism

Pyruvate oxidation, pyruvate => acetyl-CoA (module M00307, complete in this genome)
1. Pyruvate + Thiamin diphosphate => 2-(alpha-Hydroxyethyl)thiamine diphosphate. Pyruvate + Thiamin diphosphate <=> 2-(alpha-Hydroxyethyl)thiamine diphosphate + CO2 (R00014, EC 1.2.4.1). Catalysed by pyruvate dehydrogenase E1 component: aceE (EKN56_13775).
2. 2-(alpha-Hydroxyethyl)thiamine diphosphate + Enzyme N6-(lipoyl)lysine <=> [Dihydrolipoyllysine-residue acetyltransferase] S-acetyldihydrolipoyllysine + Thiamin diphosphate (R03270, EC 1.2.4.1). Catalysed by pyruvate dehydrogenase E1 component: aceE.
3. [Dihydrolipoyllysine-residue acetyltransferase] S-acetyldihydrolipoyllysine <=> Acetyl-CoA + Enzyme N6-(dihydrolipoyl)lysine. Acetyl-CoA + Enzyme N6-(dihydrolipoyl)lysine <=> CoA + [Dihydrolipoyllysine-residue acetyltransferase] S-acetyldihydrolipoyllysine (R02569, EC 2.3.1.12). Catalysed by pyruvate dehydrogenase E2 component (dihydrolipoyllysine-residue acetyltransferase): EKN56_13770.
  Alternative to steps 1-3: Pyruvate => Acetyl-CoA. Pyruvate + CoA + NAD+ <=> Acetyl-CoA + CO2 + NADH + H+ (R00209, EC 1.2.1.104). Catalysed by pyruvate dehydrogenase E1 component: aceE; dihydrolipoyl dehydrogenase: lpdA (EKN56_13765), EKN56_00760; pyruvate dehydrogenase E2 component (dihydrolipoyllysine-residue acetyltransferase): EKN56_13770. Alternatively: 2 Reduced ferredoxin + Acetyl-CoA + CO2 + 2 H+ <=> 2 Oxidized ferredoxin + Pyruvate + CoA (R01196, EC 1.2.7.1). Catalysed by pyruvate-ferredoxin/flavodoxin oxidoreductase: nifJ (EKN56_07445). Alternatively: Pyruvate + CoA + Oxidized flavodoxin <=> Acetyl-CoA + CO2 + Reduced flavodoxin (R10866, EC 1.2.8.1). Catalysed by pyruvate-ferredoxin/flavodoxin oxidoreductase: nifJ.
4. Enzyme N6-(dihydrolipoyl)lysine <=> Enzyme N6-(lipoyl)lysine. Enzyme N6-(dihydrolipoyl)lysine + NAD+ <=> Enzyme N6-(lipoyl)lysine + NADH + H+ (R07618, EC 1.8.1.4). Catalysed by dihydrolipoyl dehydrogenase: lpdA, EKN56_00760.

Phosphate acetyltransferase-acetate kinase pathway, acetyl-CoA => acetate (module M00579, complete in this genome)
1. Acetyl-CoA <=> Acetyl phosphate. Acetyl-CoA + Orthophosphate <=> CoA + Acetyl phosphate (R00230, EC 2.3.1.8). Catalysed by phosphate acetyltransferase: EKN56_06115; putative phosphotransacetylase: pduL (EKN56_14805).
2. Acetyl phosphate <=> Acetate. ATP + Acetate <=> ADP + Acetyl phosphate (R00315, EC 2.7.2.1). Catalysed by acetate kinase: EKN56_06110.

CAM (Crassulacean acid metabolism), dark (module M00168, complete in this genome)
1. Phosphoenolpyruvate + CO2 => Oxaloacetate. Orthophosphate + Oxaloacetate <=> H2O + Phosphoenolpyruvate + CO2 (R00345, EC 4.1.1.31). Catalysed by phosphoenolpyruvate carboxylase: EKN56_00710.
2. Oxaloacetate <=> (S)-Malate. (S)-Malate + NAD+ <=> Oxaloacetate + NADH + H+ (R00342, EC 1.1.1.37). Catalysed by malate dehydrogenase: EKN56_01840.

Further reactions
  (S)-Malate <=> Pyruvate + CO2. (S)-Malate + NADP+ <=> Pyruvate + CO2 + NADPH + H+ (R00216, EC 1.1.1.40). Catalysed by malate dehydrogenase (oxaloacetate-decarboxylating)(NADP+): EKN56_00130.
  Pyruvate <=> Phosphoenolpyruvate. ATP + Pyruvate + H2O <=> AMP + Phosphoenolpyruvate + Orthophosphate (R00199, EC 2.7.9.2). Catalysed by pyruvate, water dikinase: EKN56_07410.
  Phosphoenolpyruvate => Pyruvate. ATP + Pyruvate <=> ADP + Phosphoenolpyruvate (R00200, EC 2.7.1.40). Catalysed by pyruvate kinase: pykF (EKN56_08250), pyk (EKN56_08870).
  Acetyl phosphate => Acetate. Acetyl phosphate + H2O <=> Acetate + Orthophosphate (R00317, EC 3.6.1.7). Catalysed by acylphosphatase: EKN56_18175.
  Acetyl-CoA + Formate <=> Pyruvate. Acetyl-CoA + Formate <=> CoA + Pyruvate (R00212, EC 2.3.1.54). Catalysed by formate C-acetyltransferase: pflB (EKN56_05090).
  Acetate <=> Acetyl adenylate. ATP + Acetate <=> Diphosphate + Acetyl adenylate (R00316, EC 6.2.1.1). Catalysed by acetyl-CoA synthetase: acs (EKN56_01230).
  Acetyl adenylate <=> Acetyl-CoA. Acetyl adenylate + CoA <=> AMP + Acetyl-CoA (R00236, EC 6.2.1.1). Catalysed by acetyl-CoA synthetase: acs.
  Acetyl-CoA => Acetoacetyl-CoA. 2 Acetyl-CoA <=> CoA + Acetoacetyl-CoA (R00238, EC 2.3.1.9). Catalysed by acetyl-CoA C-acetyltransferase: EKN56_15035, EKN56_18045, EKN56_01460.
  (S)-Malate <=> Pyruvate. (S)-Malate + NAD+ <=> Pyruvate + CO2 + NADH + H+ (R00214, EC 1.1.1.38). Catalysed by malate dehydrogenase (oxaloacetate-decarboxylating): EKN56_09910.
  Acetyl-CoA => Malonyl-CoA. ATP + Acetyl-CoA + HCO3- <=> ADP + Orthophosphate + Malonyl-CoA (R00742, EC 6.4.1.2). Catalysed by acetyl-CoA carboxylase, biotin carboxylase subunit: accC (EKN56_16405); acetyl-CoA carboxylase carboxyl transferase subunit alpha: accA (EKN56_04125); acetyl-CoA carboxylase carboxyl transferase subunit beta: accD (EKN56_06175); acetyl-CoA carboxylase biotin carboxyl carrier protein: accB (EKN56_16400).
  Acetyl-CoA <=> Acetate. Acetyl-CoA + Propanoate <=> Acetate + Propanoyl-CoA (R00928, EC 2.8.3.1). Catalysed by propionate CoA-transferase: EKN56_03410.
  Acetyl-CoA => alpha-Isopropylmalate. alpha-Isopropylmalate + CoA <=> Acetyl-CoA + 3-Methyl-2-oxobutanoic acid + H2O (R01213, EC 2.3.3.13). Catalysed by 2-isopropylmalate synthase: EKN56_13985.
  (R)-Lactate <=> Pyruvate. (R)-Lactate + NAD+ <=> Pyruvate + NADH + H+ (R00704, EC 1.1.1.28). Catalysed by D-lactate dehydrogenase: EKN56_07460.
  Oxaloacetate <=> Phosphoenolpyruvate. ATP + Oxaloacetate <=> ADP + Phosphoenolpyruvate + CO2 (R00341, EC 4.1.1.49). Catalysed by phosphoenolpyruvate carboxykinase (ATP): pckA (EKN56_18860).
  Phosphoenolpyruvate => Pyruvate. Nucleoside triphosphate + Pyruvate <=> NDP + Phosphoenolpyruvate (R02320, EC 2.7.1.40). Catalysed by pyruvate kinase: pykF, pyk.
  (S)-Malate <=> Fumarate. (S)-Malate <=> Fumarate + H2O (R01082, EC 4.2.1.2). Catalysed by fumarate hydratase, class I: EKN56_19525; fumarate hydratase subunit alpha: EKN56_19900; fumarate hydratase, class II: fumC (EKN56_08215).
  Fumarate => Succinate. Quinone + Succinate <=> Hydroquinone + Fumarate (R02164, EC 1.3.5.1). Catalysed by succinate dehydrogenase flavoprotein subunit: EKN56_18125, EKN56_01525; succinate dehydrogenase iron-sulfur subunit: EKN56_18130, EKN56_01520; succinate dehydrogenase subunit C: frdC (EKN56_18135), frdC (EKN56_01515); succinate dehydrogenase subunit D: frdD (EKN56_18140), frdD (EKN56_01510).
  Ethanol <=> Acetaldehyde. Ethanol + NADP+ <=> Acetaldehyde + NADPH + H+ (R00746, EC 1.1.1.2). Catalysed by alcohol dehydrogenase (NADP+): EKN56_19950.
  Acetaldehyde <=> Acetyl-CoA. Acetaldehyde + CoA + NAD+ <=> Acetyl-CoA + NADH + H+ (R00228, EC 1.2.1.10). Catalysed by acetaldehyde dehydrogenase / alcohol dehydrogenase: adhE (EKN56_06540).
  Acetaldehyde <=> Acetate. Acetaldehyde + NAD+ + H2O <=> Acetate + NADH + H+ (R00710, EC 1.2.1.3). Catalysed by aldehyde dehydrogenase (NAD+): EKN56_14825.
  Ethanol <=> Acetaldehyde. Ethanol + NAD+ <=> Acetaldehyde + NADH + H+ (R00754, EC 1.1.1.1). Catalysed by S-(hydroxymethyl)glutathione dehydrogenase / alcohol dehydrogenase: EKN56_07775; acetaldehyde dehydrogenase / alcohol dehydrogenase: adhE.
  (R)-S-Lactoylglutathione => (R)-Lactate. (R)-S-Lactoylglutathione + H2O <=> Glutathione + (R)-Lactate (R01736, EC 3.1.2.6). Catalysed by hydroxyacylglutathione hydrolase: gloB (EKN56_04260), EKN56_04980.
  (R)-Lactaldehyde <=> Methylglyoxal. (R)-Lactaldehyde + NAD+ <=> Methylglyoxal + NADH + H+ (R02527, EC 1.1.1.79). Catalysed by glyoxylate/hydroxypyruvate reductase: EKN56_09355.
  (R)-S-Lactoylglutathione <=> Methylglyoxal. (R)-S-Lactoylglutathione <=> Glutathione + Methylglyoxal (R02530, EC 4.4.1.5). Catalysed by lactoylglutathione lyase: EKN56_13230, gloA (EKN56_08505).
  Ethanol => Acetaldehyde. Ethanol + Ubiquinone <=> Acetaldehyde + Ubiquinol (R09479, EC 1.1.5.5). Catalysed by alcohol dehydrogenase (quinone), cytochrome c subunit: EKN56_19510.

Other genes on the map
  ghrB (EKN56_00295): glyoxylate/hydroxypyruvate reductase GhrB [K00090; EC 1.1.1.79, 1.1.1.81, 1.1.1.215]
  ghrB (EKN56_00480): glyoxylate/hydroxypyruvate reductase GhrB [K00090; EC 1.1.1.79, 1.1.1.81, 1.1.1.215]

Modules complete in this genome
  Phosphate acetyltransferase-acetate kinase pathway, acetyl-CoA => acetate (M00579)
  CAM (Crassulacean acid metabolism), dark (M00168)
  Pyruvate oxidation, pyruvate => acetyl-CoA (M00307)
